Organism: Brassica rapa
Source: MapMan bin assignment (PLAZA 5.0)

Genes assigned to this bin (2):
- BraA02t04704Z
- BraA10t45389Z

MapMan bin: Phytohormone action > signalling peptides > NCRP (non-cysteine-rich-peptide) category > CIF-peptide activity > TWS-precursor polypeptide (TWS1)
Identifier: 11.10.1.4.1
Parent bin: Phytohormone action > signalling peptides > NCRP (non-cysteine-rich-peptide) category > CIF-peptide activity
